Pathway: Fructose and mannose metabolism - Thalassoporum mexicanum
KEGG pathway pseu00051
Organism: Thalassoporum mexicanum (Prokaryotes > Bacteria > Cyanobacteriota > Thalassoporum)
The steps and any description are KEGG's general ones. This genome's genes are matched to them by orthology.
Class: Metabolism > Carbohydrate metabolism

[GDP-Man biosynthesis, Fru-6P => GDP-Man (module M01000, complete in this genome)]
Step 1: D-Fructose 6-phosphate <=> D-Mannose 6-phosphate. D-Mannose 6-phosphate <=> D-Fructose 6-phosphate (R00772, EC 5.3.1.8). Catalysed by mannose-6-phosphate isomerase: Pse7367_2017.
Step 2: D-Mannose 6-phosphate <=> D-Mannose 1-phosphate (R01818, EC 5.4.2.8). Catalysed by mannose-1-phosphate guanylyltransferase / phosphomannomutase: Pse7367_3234.
Step 3: D-Mannose 1-phosphate => GDP-mannose. GTP + D-Mannose 1-phosphate <=> Diphosphate + GDP-mannose (R00885, EC 2.7.7.13). Catalysed by mannose-1-phosphate guanylyltransferase: Pse7367_0366, Pse7367_1967; mannose-1-phosphate guanylyltransferase / phosphomannomutase: Pse7367_3234.

[GDP-L-Fuc biosynthesis, GDP-Man => GDP-L-Fuc (module M01016, complete in this genome)]
Step 1: GDP-mannose => GDP-4-dehydro-6-deoxy-D-mannose. GDP-mannose <=> GDP-4-dehydro-6-deoxy-D-mannose + H2O (R00888, EC 4.2.1.47). Catalysed by GDPmannose 4,6-dehydratase: Pse7367_1637, Pse7367_2870.
Step 2: GDP-4-dehydro-6-deoxy-D-mannose => GDP-L-fucose. GDP-L-fucose + NADP+ <=> GDP-4-dehydro-6-deoxy-D-mannose + NADPH + H+ (R05692, EC 1.1.1.271). Catalysed by GDP-L-fucose synthase: Pse7367_1638.

[Further reactions]
- D-Fructose => D-Fructose 6-phosphate. ATP + D-Fructose <=> ADP + D-Fructose 6-phosphate (R00760, EC 2.7.1.4). Catalysed by fructokinase: Pse7367_0335.
- D-Fructose 6-phosphate => D-Fructose 1,6-bisphosphate. ATP + D-Fructose 6-phosphate <=> ADP + D-Fructose 1,6-bisphosphate (R00756, EC 2.7.1.11). Catalysed by ATP-dependent phosphofructokinase / diphosphate-dependent phosphofructokinase: Pse7367_3488.
- D-Fructose 1,6-bisphosphate => D-Fructose 6-phosphate. D-Fructose 1,6-bisphosphate + H2O <=> D-Fructose 6-phosphate + Orthophosphate (R00762, EC 3.1.3.11). Catalysed by fructose-1,6-bisphosphatase I: Pse7367_2792; fructose-1,6-bisphosphatase II / sedoheptulose-1,7-bisphosphatase: Pse7367_2881.
- D-Fructose 6-phosphate <=> D-Fructose 1,6-bisphosphate. Diphosphate + D-Fructose 6-phosphate <=> Orthophosphate + D-Fructose 1,6-bisphosphate (R00764, EC 2.7.1.90). Catalysed by ATP-dependent phosphofructokinase / diphosphate-dependent phosphofructokinase: Pse7367_3488.
- D-Fructose 1,6-bisphosphate <=> D-Glyceraldehyde 3-phosphate. D-Fructose 1,6-bisphosphate <=> Glycerone phosphate + D-Glyceraldehyde 3-phosphate (R01068, EC 4.1.2.13). Catalysed by fructose-bisphosphate aldolase, class I: Pse7367_1158.
- D-Glyceraldehyde 3-phosphate <=> Glycerone phosphate (R01015, EC 5.3.1.1). Catalysed by triosephosphate isomerase (TIM): Pse7367_1201.
- D-Fructose 1-phosphate <=> Glycerone phosphate + D-Glyceraldehyde (R02568, EC 4.1.2.13). Catalysed by fructose-bisphosphate aldolase, class I: Pse7367_1158.

[Modules complete in this genome]
- GDP-L-Fuc biosynthesis, GDP-Man => GDP-L-Fuc (M01016)
- GDP-Man biosynthesis, Fru-6P => GDP-Man (M01000)
